# Clade-specific metabolism > Brassicaceae > glucosinolate biosynthesis > benzenic and indolic core structure

Organism: Lolium perenne
Source: MapMan bin assignment (PLAZA 5.0)

Clade-specific metabolism > Brassicaceae > glucosinolate biosynthesis > benzenic and indolic core structure > tryptophan N-monooxygenase (5):
- V3.Lp_chr3_0G19464
- V3.Lp_chr3_0G19480
- V3.Lp_chr3_0G19610
- V3.Lp_chr6_0G15516
- V3.Lp_chr6_0G9670

Identifier: 30.1.1.6
Parent bin: Clade-specific metabolism > Brassicaceae > glucosinolate biosynthesis
Child terms with annotated genes: Clade-specific metabolism > Brassicaceae > glucosinolate biosynthesis > benzenic and indolic core structure > tryptophan N-monooxygenase (5)
